# ANXA8L1
Organism: Homo sapiens
Evidence: text mining, prediction, high-throughput screens or automatic expansion of pathway diagrams; not curated as such by hand
Identifier: Q5VT79
Protein name: Annexin A8-like protein 1

Text-mined or predicted regulation:
1. FOXO4 (Forkhead box protein O4) represses transcription of ANXA8L1 [GEREDB; PMID 19376120]
2. Transcription factors without a cited paper, each regulates transcription of ANXA8L1: CEBPA, CTCF, E2F1, EGR1, GATA2, ZNF263 [PAZAR, DoRothEA confidence D]; EBF1, EP300, RAD21, SPI1, SRF, ZEB1 [ENCODE-distal]